Pentose phosphate pathway in Victivallis vadensis MGYG HGUT 02473
Subsystem of AGORA2 Victivallis vadensis MGYG HGUT 02473, a genome-scale metabolic model of Victivallis vadensis MGYG HGUT 02473, version 2.01. It holds 17 reactions and 15 genes.

1. Deoxyribokinase (DRBK), EC 2.7.1.15
   ATP + 2-deoxy-D-ribose -> 2-deoxy-D-ribose 5-phosphate(2-) + ADP + H+  (cytosol)
   Genes: Victivallis_vadensis_MGYG_HGUT_02473__.RAST.CDS.2995 or Victivallis_vadensis_MGYG_HGUT_02473__.RAST.CDS.4052

2. 2-Deoxy-D-ribose-5-phosphate acetaldehyde-lyase (DRPAr), EC 4.1.2.4
   2-deoxy-D-ribose 5-phosphate(2-) <-> Acetaldehyde + Glyceraldehyde 3-phosphate  (cytosol)
   Genes: Victivallis_vadensis_MGYG_HGUT_02473__.RAST.CDS.2752

3. 2-dehydro-3-deoxy-D-gluconate-6-phosphate (EDA_R), EC 4.1.2.14
   2-Dehydro-3-deoxy-D-gluconate 6-phosphate <-> Glyceraldehyde 3-phosphate + Pyruvate  (cytosol)
   Genes: Victivallis_vadensis_MGYG_HGUT_02473__.RAST.CDS.3651 and Victivallis_vadensis_MGYG_HGUT_02473__.RAST.CDS.3651

4. Transketolase (TKT1), EC 2.2.1.1
   alpha-D-Ribose 5-phosphate + D-xylulose 5-phosphate(2-) <-> Glyceraldehyde 3-phosphate + Sedoheptulose 7-phosphate  (cytosol)
   Genes: Victivallis_vadensis_MGYG_HGUT_02473__.RAST.CDS.3130

5. Transketolase (TKT2), EC 2.2.1.1
   D-Erythrose 4-phosphate + D-xylulose 5-phosphate(2-) <-> D-Fructose 6-phosphate + Glyceraldehyde 3-phosphate  (cytosol)
   Genes: Victivallis_vadensis_MGYG_HGUT_02473__.RAST.CDS.3130

6. Sedoheptulose 1,7-bisphosphate D-glyceraldehyde-3-phosphate-lyase (FBA3), EC 4.1.2.13
   Sedoheptulose 1,7-bisphosphate <-> Dihydroxyacetone phosphate + D-Erythrose 4-phosphate  (cytosol)
   Genes: Victivallis_vadensis_MGYG_HGUT_02473__.RAST.CDS.293 or Victivallis_vadensis_MGYG_HGUT_02473__.RAST.CDS.2301

7. beta-D-Glucose-6-phosphateNADP+ 1-oxoreductase (G6PBDH), EC 1.1.1.49
   beta-D-glucose 6-phosphate + NADP+ <-> 6-phospho-D-glucono-1,5-lactone + H+ + NADPH  (cytosol)
   Genes: Victivallis_vadensis_MGYG_HGUT_02473__.RAST.CDS.3354

8. Glucose 6-Phosphate Dehydrogenase (G6PDH2r), EC 1.1.1.363, 1.1.1.49
   D-Glucose 6-phosphate + NADP+ <-> 6-phospho-D-glucono-1,5-lactone + H+ + NADPH  (cytosol)
   Genes: Victivallis_vadensis_MGYG_HGUT_02473__.RAST.CDS.3354

9. 6-Phosphogluconolactonase (PGL), EC 3.1.1.31
   6-phospho-D-glucono-1,5-lactone + H2O -> 6-Phospho-D-gluconate + H+  (cytosol)
   Genes: Victivallis_vadensis_MGYG_HGUT_02473__.RAST.CDS.3461

10. Phosphogluconate Dehydrogenase (GND), EC 1.1.1.351, 1.1.1.44
   6-Phospho-D-gluconate + NADP+ -> CO2 + NADPH + D-ribulose 5-phosphate(2-)  (cytosol)
   Genes: Victivallis_vadensis_MGYG_HGUT_02473__.RAST.CDS.3476

11. phosphogluconate dehydrogenase, NAD-dependent (GND2)
   6-Phospho-D-gluconate + NAD+ -> CO2 + NADH + D-ribulose 5-phosphate(2-)  (cytosol)
   Genes: Victivallis_vadensis_MGYG_HGUT_02473__.RAST.CDS.3476

12. Gluconate dehydratase (GLCND), EC 4.2.1.39
   D-gluconate -> 2-Dehydro-3-deoxy-D-gluconate + H2O  (cytosol)
   Genes: Victivallis_vadensis_MGYG_HGUT_02473__.RAST.CDS.3438 or Victivallis_vadensis_MGYG_HGUT_02473__.RAST.CDS.3128

13. Ribokinase (RBK), EC 2.7.1.15
   ATP + D-ribose -> ADP + H+ + alpha-D-Ribose 5-phosphate  (cytosol)
   Genes: Victivallis_vadensis_MGYG_HGUT_02473__.RAST.CDS.4052 or Victivallis_vadensis_MGYG_HGUT_02473__.RAST.CDS.2995

14. Phosphoribosylpyrophosphate Synthetase (PRPPS), EC 2.7.6.1
   ATP + alpha-D-Ribose 5-phosphate <-> AMP + H+ + 5-Phospho-alpha-D-ribose 1-diphosphate  (cytosol)
   Genes: Victivallis_vadensis_MGYG_HGUT_02473__.RAST.CDS.896

15. D-Ribulokinase (RBK_D), EC 2.7.1.47
   ATP + D-ribulose -> ADP + H+ + D-ribulose 5-phosphate(2-)  (cytosol)
   Genes: Victivallis_vadensis_MGYG_HGUT_02473__.RAST.CDS.454

16. L-ribulokinase (L-ribulose) (RBK_L1), EC 2.7.1.16
   ATP + L-Ribulose -> ADP + H+ + L-Ribulose 5-phosphate  (cytosol)
   Genes: Victivallis_vadensis_MGYG_HGUT_02473__.RAST.CDS.454

17. Xylulokinase (XYLK), EC 2.7.1.17
   ATP + D-xylulose -> ADP + H+ + D-xylulose 5-phosphate(2-)  (cytosol)
   Genes: Victivallis_vadensis_MGYG_HGUT_02473__.RAST.CDS.1517